Gut microbiome atlas model msp_0861: D-Glutamine and D-glutamate metabolism
Organism: unclassified Oscillibacter (metagenomic species pangenome msp_0861)
3 reactions.
The model file names no subsystems; reactions are grouped by the subsystem or pathway that their identifiers have in BiGG, VMH, KEGG or MetaCyc, so a group may be only a fragment of its pathway.

1. L-Glutamate racemase (rxn00193), EC 5.1.1.3
   L-Glutamate <-> D-Glutamate  (cytosol)

2. UDP-N-acetylmuramoyl-L-alanine:D-glutamate ligase(ADP-forming) (rxn02008), EC 6.3.2.9
   ATP + D-Glutamate + UDP-N-acetylmuramoyl-L-alanine -> ADP + Phosphate + H+ + UDP-N-acetylmuramoyl-L-alanyl-D-glutamate  (cytosol)

3. UDP-N-acetylmuramate:L-alanine ligase (ADP-forming) (rxn02286), EC 6.3.2.8
   ATP + L-Alanine + UDP-MurNAc -> ADP + Phosphate + H+ + UDP-N-acetylmuramoyl-L-alanine  (cytosol)